UDP-N-acetyl-D-glucosamine biosynthesis II in Minicystis rosea
Subsystem of Minicystis-rosea (paromita98/RECONSTRUCTION-OF-GENOME-SCALE-METABOLIC-MODEL), a genome-scale metabolic model of Minicystis rosea. It holds 12 reactions and 3 genes.

reaction | equation | compartment | EC | gene rule | PMID
ATP:D-glucose 6-phosphotransferase | D-Glucose + ATP → H+ + ADP + D-glucose-6-phosphate | cytosol | 2.7.1.1, 2.7.1.2 | - | -
D-glucose-6-phosphate aldose-ketose-isomerase | D-glucose-6-phosphate ⇌ D-fructose-6-phosphate | cytosol | 5.3.1.9 | NZ_CP016211_1_420588_422153 | -
L-glutamine:D-fructose-6-phosphate isomerase (deaminating) | L-Glutamine + D-fructose-6-phosphate ⇌ L-Glutamate + D-Glucosamine phosphate | cytosol | 2.6.1.16, 5.3.1.19 | NZ_CP016211_1_11291985_11293814 | -
L-glutamine:D-fructose-6-phosphate isomerase (deaminating) | L-Glutamine + 6-O-phosphonato-beta-D-fructofuranose ⇌ L-Glutamate + D-Glucosamine phosphate | cytosol | 2.6.1.16, 5.3.1.19 | NZ_CP016211_1_11291985_11293814 | -
Acetyl-CoA:D-glucosamine-6-phosphate N-acetyltransferase | Acetyl-CoA + D-Glucosamine phosphate → H+ + CoA + N-Acetyl-D-glucosamine 6-phosphate | cytosol | 2.3.1.4 | - | -
N-Acetyl-D-glucosamine 1-phosphate 1,6-phosphomutase | N-Acetyl-D-glucosamine 6-phosphate ⇌ N-Acetyl-D-glucosamine1-phosphate | cytosol | 5.4.2.3, 2.7.5.2 | - | -
UTP:N-acetyl-alpha-D-glucosamine-1-phosphate uridylyltransferase | UTP + N-Acetyl-D-glucosamine1-phosphate ⇌ PPi + UDP-N-acetylglucosamine | cytosol | 2.7.7.23 | NZ_CP016211_1_7338796_7340142 | -
beta-D-Glucose 6-phosphate ketol-isomerase | beta-D-Glucose 6-phosphate ⇌ D-fructose-6-phosphate | cytosol | 5.3.1.9 | NZ_CP016211_1_420588_422153 | -
alpha-D-Glucose 6-phosphate ketol-isomerase | D-glucose-6-phosphate ⇌ beta-D-Glucose 6-phosphate | cytosol | 5.3.1.9 | NZ_CP016211_1_420588_422153 | -
ATP:beta-D-glucose 6-phosphotransferase | beta-D-Glucose + ATP → H+ + ADP + beta-D-Glucose 6-phosphate | cytosol | 2.7.1.1, 2.7.1.2 | - | -
ATP:alpha-D-glucose 6-phosphotransferase | ATP + ALPHA-D-GLUCOSE → H+ + ADP + 6-O-phosphonato-alpha-D-glucopyranose | cytosol | 2.7.1.1, 2.7.1.2 | - | -
alpha-D-Glucose 6-phosphate ketol-isomerase | 6-O-phosphonato-alpha-D-glucopyranose ⇌ 6-O-phosphonato-beta-D-fructofuranose | cytosol | 5.3.1.9 | NZ_CP016211_1_420588_422153 | -